Pathway: Terpenoid backbone biosynthesis - Fulvivirga ligni
KEGG pathway flw00900
Organism: Fulvivirga ligni (Prokaryotes > Bacteria > Bacteroidota > Fulvivirga)
Genes are placed on KEGG's reference pathway by orthology. The organism may not use every step.
Class: Metabolism > Metabolism of terpenoids and polyketides

Terpenoids, also known as isoprenoids, are a large class of natural products consisting of isoprene (C5) units. There are two biosynthetic pathways, the mevalonate pathway and the non-mevalonate pathway or the MEP/DOXP pathway, for the terpenoid building blocks: isopentenyl diphosphate (IPP) and dimethylallyl diphosphate (DMAPP). The action of prenyltransferases then generates higher-order building blocks: geranyl diphosphate (GPP), farsenyl diphosphate (FPP), and geranylgeranyl diphosphate (GGPP), which are the precursors of monoterpenoids (C10), sesquiterpenoids (C15), and diterpenoids (C20), respectively. Condensation of these building blocks gives rise to the precursors of sterols (C30) and carotenoids (C40). The MEP/DOXP pathway is absent in higher animals and fungi, but in green plants the MEP/DOXP and mevalonate pathways co-exist in separate cellular compartments. The MEP/DOXP pathway, operating in the plastids, is responsible for the formation of essential oil monoterpenes and linalyl acetate, some sesquiterpenes, diterpenes, and carotenoids and phytol. The mevalonate pathway, operating in the cytosol, gives rise to triterpenes, sterols, and most sesquiterpenes.

C5 isoprenoid biosynthesis, non-mevalonate pathway (module M00096, complete in this genome)
(1) D-Glyceraldehyde 3-phosphate + Pyruvate <=> 1-Deoxy-D-xylulose 5-phosphate. Pyruvate + D-Glyceraldehyde 3-phosphate <=> 1-Deoxy-D-xylulose 5-phosphate + CO2 (R05636, EC 2.2.1.7). Catalysed by 1-deoxy-D-xylulose-5-phosphate synthase: dxs (LVD16_04010).
(2) 1-Deoxy-D-xylulose 5-phosphate => 2-C-Methyl-D-erythritol 4-phosphate. 2-C-Methyl-D-erythritol 4-phosphate + NADP+ <=> 1-Deoxy-D-xylulose 5-phosphate + NADPH + H+ (R05688, EC 1.1.1.267). Catalysed by 1-deoxy-D-xylulose-5-phosphate reductoisomerase: LVD16_08250.
(3) 2-C-Methyl-D-erythritol 4-phosphate => 4-(Cytidine 5'-diphospho)-2-C-methyl-D-erythritol. 2-C-Methyl-D-erythritol 4-phosphate + CTP <=> 4-(Cytidine 5'-diphospho)-2-C-methyl-D-erythritol + Diphosphate (R05633, EC 2.7.7.60). Catalysed by 2-C-methyl-D-erythritol 4-phosphate cytidylyltransferase: LVD16_25775.
(4) 4-(Cytidine 5'-diphospho)-2-C-methyl-D-erythritol => 2-Phospho-4-(cytidine 5'-diphospho)-2-C-methyl-D-erythritol. 4-(Cytidine 5'-diphospho)-2-C-methyl-D-erythritol + ATP <=> 2-Phospho-4-(cytidine 5'-diphospho)-2-C-methyl-D-erythritol + ADP (R05634, EC 2.7.1.148). Catalysed by 4-diphosphocytidyl-2-C-methyl-D-erythritol kinase: ispE (LVD16_19735).
(5) 2-Phospho-4-(cytidine 5'-diphospho)-2-C-methyl-D-erythritol => 2-C-Methyl-D-erythritol 2,4-cyclodiphosphate. 2-Phospho-4-(cytidine 5'-diphospho)-2-C-methyl-D-erythritol <=> 2-C-Methyl-D-erythritol 2,4-cyclodiphosphate + CMP (R05637, EC 4.6.1.12). Catalysed by 2-C-methyl-D-erythritol 2,4-cyclodiphosphate synthase: ispF (LVD16_01620).
(6) 2-C-Methyl-D-erythritol 2,4-cyclodiphosphate => 1-Hydroxy-2-methyl-2-butenyl 4-diphosphate. 2-C-Methyl-D-erythritol 2,4-cyclodiphosphate + 2 Reduced ferredoxin <=> 1-Hydroxy-2-methyl-2-butenyl 4-diphosphate + H2O + 2 Oxidized ferredoxin (R08689, EC 1.17.7.1). Catalysed by (E)-4-hydroxy-3-methylbut-2-enyl-diphosphate synthase: ispG (LVD16_13140). Alternatively: 1-Hydroxy-2-methyl-2-butenyl 4-diphosphate + H2O + Oxidized flavodoxin <=> 2-C-Methyl-D-erythritol 2,4-cyclodiphosphate + Reduced flavodoxin (R10859, EC 1.17.7.3). Catalysed by (E)-4-hydroxy-3-methylbut-2-enyl-diphosphate synthase: ispG.
(7) 1-Hydroxy-2-methyl-2-butenyl 4-diphosphate => Isopentenyl diphosphate. 1-Hydroxy-2-methyl-2-butenyl 4-diphosphate + 2 Reduced ferredoxin + 2 H+ <=> Isopentenyl diphosphate + 2 Oxidized ferredoxin + H2O (R05884, EC 1.17.7.4). Catalysed by 4-hydroxy-3-methylbut-2-en-1-yl diphosphate reductase: LVD16_04460.
(8) Isopentenyl diphosphate <=> Dimethylallyl diphosphate (R01123, EC 5.3.3.2). Catalysed by isopentenyl-diphosphate Delta-isomerase: idi (LVD16_12765).

C10-C20 isoprenoid biosynthesis, bacteria (module M00364, complete in this genome)
(1) Dimethylallyl diphosphate + Isopentenyl diphosphate => Geranyl diphosphate. Dimethylallyl diphosphate + Isopentenyl diphosphate <=> Diphosphate + Geranyl diphosphate (R01658, EC 2.5.1.1). Catalysed by geranylgeranyl diphosphate synthase, type II: LVD16_03845.
(2) Geranyl diphosphate + Isopentenyl diphosphate => trans,trans-Farnesyl diphosphate. Geranyl diphosphate + Isopentenyl diphosphate <=> Diphosphate + trans,trans-Farnesyl diphosphate (R02003, EC 2.5.1.10). Catalysed by geranylgeranyl diphosphate synthase, type II: LVD16_03845.
(3) trans,trans-Farnesyl diphosphate + Isopentenyl diphosphate => Geranylgeranyl diphosphate. trans,trans-Farnesyl diphosphate + Isopentenyl diphosphate <=> Diphosphate + Geranylgeranyl diphosphate (R02061, EC 2.5.1.29). Catalysed by geranylgeranyl diphosphate synthase, type II: LVD16_03845.

Further reactions
* Acetyl-CoA <=> Acetoacetyl-CoA. 2 Acetyl-CoA <=> CoA + Acetoacetyl-CoA (R00238, EC 2.3.1.9). Catalysed by acetyl-CoA C-acetyltransferase: LVD16_23350.
* 1-Hydroxy-2-methyl-2-butenyl 4-diphosphate => Dimethylallyl diphosphate. Dimethylallyl diphosphate + 2 Oxidized ferredoxin + H2O <=> 1-Hydroxy-2-methyl-2-butenyl 4-diphosphate + 2 Reduced ferredoxin + 2 H+ (R08210, EC 1.17.7.4). Catalysed by 4-hydroxy-3-methylbut-2-en-1-yl diphosphate reductase: LVD16_04460.
* trans,trans-Farnesyl diphosphate => di-trans,poly-cis-Undecaprenyl diphosphate. trans,trans-Farnesyl diphosphate + 8 Isopentenyl diphosphate <=> di-trans,poly-cis-Undecaprenyl diphosphate + 8 Diphosphate (R06447, EC 2.5.1.31). Catalysed by undecaprenyl diphosphate synthase: LVD16_05915.
* trans,trans-Farnesyl diphosphate => all-trans-Octaprenyl diphosphate. trans,trans-Farnesyl diphosphate + 5 Isopentenyl diphosphate <=> all-trans-Octaprenyl diphosphate + 5 Diphosphate (R09248, EC 2.5.1.90). Catalysed by octaprenyl-diphosphate synthase: LVD16_08905.
* S-Farnesyl protein => Protein C-terminal S-farnesyl-L-cysteine. S-Farnesyl protein + H2O <=> Protein C-terminal S-farnesyl-L-cysteine + Peptide (R09845, EC 3.4.24.84). Catalysed by STE24 endopeptidase: LVD16_24205.

Compounds on the reference map, across all species
Pyruvate; Acetyl-CoA; D-Glyceraldehyde 3-phosphate; Isopentenyl diphosphate; Dimethylallyl diphosphate; Acetoacetyl-CoA; Geranyl diphosphate; Geranylgeranyl diphosphate; (S)-3-Hydroxy-3-methylglutaryl-CoA; (R)-Mevalonate; trans,trans-Farnesyl diphosphate; (R)-5-Phosphomevalonate; (2E,6E)-Farnesol; (R)-5-Diphosphomevalonate; all-trans-Hexaprenyl diphosphate; cis-1,4-Polyisoprene; 2-trans,6-trans-Farnesal; all-trans-Nonaprenyl diphosphate; all-trans-Octaprenyl diphosphate; all-trans-Heptaprenyl diphosphate; Protein C-terminal S-farnesyl-L-cysteine; di-trans,poly-cis-Undecaprenyl diphosphate; Protein C-terminal S-farnesyl-L-cysteine methyl ester; Phytyl diphosphate; ditrans,polycis-Polyprenyl diphosphate; Polyprenol; 2-C-Methyl-D-erythritol 4-phosphate; 4-(Cytidine 5'-diphospho)-2-C-methyl-D-erythritol; 2-Phospho-4-(cytidine 5'-diphospho)-2-C-methyl-D-erythritol; 1-Deoxy-D-xylulose 5-phosphate; 2-C-Methyl-D-erythritol 2,4-cyclodiphosphate; 1-Hydroxy-2-methyl-2-butenyl 4-diphosphate; Isoprene; 2-cis,6-trans-Farnesyl diphosphate; all-trans-Decaprenyl diphosphate; trans,octacis-Decaprenyl diphosphate; Farnesylcysteine; 2-cis,6-cis-Farnesyl diphosphate; tritrans,heptacis-Undecaprenyl diphosphate; trans,polycis-Polyprenyl diphosphate; S-Farnesyl protein; trans,trans-Farnesyl phosphate; Isopentenyl phosphate; (R)-Mevalonate 3-phosphate; (R)-Mevalonate 3,5-bisphosphate; trans-Anhydromevalonate 5-phosphate

Modules complete in this genome
* C10-C20 isoprenoid biosynthesis, bacteria (M00364)
* C5 isoprenoid biosynthesis, non-mevalonate pathway (M00096)

Related pathways
* Glycolysis / Gluconeogenesis; Ubiquinone and other terpenoid-quinone biosynthesis; Cysteine and methionine metabolism; Carotenoid biosynthesis
